A KEGG organism pathway
Organism: Vibrio pelagius (Prokaryotes > Bacteria > other Gammaproteobacteria > Vibrio)
Derived from the reference map by orthology, which does not show that the pathway is active here.

Reactions
* 3-[(3aS,4S,5R,7aS)-5-Hydroxy-7a-methyl-1-oxooctahydro-1H-inden-4-yl]-3-oxopropanoyl-CoA => Acetyl-CoA + (3aS,4S,5R,7aS)-5-Hydroxy-7a-methyl-1-oxooctahydro-1H-indene-4-carboxyl-CoA. 3-[(3aS,4S,5R,7aS)-5-Hydroxy-7a-methyl-1-oxooctahydro-1H-inden-4-yl]-3-oxopropanoyl-CoA + CoA <=> (3aS,4S,5R,7aS)-5-Hydroxy-7a-methyl-1-oxooctahydro-1H-indene-4-carboxyl-CoA + Acetyl-CoA (R13479, EC 2.3.1.16). Catalysed by acetyl-CoA acyltransferase: fadI (LZI70_02710), fadA (LZI70_06825), fadA (LZI70_17880).
* 9-Carboxy-6-methyl-3,7-dioxononanoyl-CoA => Acetyl-CoA + 7-Carboxy-4-methyl-5-oxoheptanoyl-CoA. 9-Carboxy-6-methyl-3,7-dioxononanoyl-CoA + CoA <=> 7-Carboxy-4-methyl-5-oxoheptanoyl-CoA + Acetyl-CoA (R13483, EC 2.3.1.16). Catalysed by acetyl-CoA acyltransferase: fadI, fadA.
* 3,24-Dioxocholest-4-en-26-oyl-CoA => Propanoyl-CoA + 3-Oxochol-4-en-24-oyl-CoA. 3,24-Dioxocholest-4-en-26-oyl-CoA + CoA <=> 3-Oxochol-4-en-24-oyl-CoA + Propanoyl-CoA (R13467, EC 2.3.1.16). Catalysed by acetyl-CoA acyltransferase: fadI, fadA.
* 3,22-Dioxochol-4-en-24-oyl-CoA => Acetyl-CoA + 3-Oxopregnene-20-carboxyl-CoA. 3,22-Dioxochol-4-en-24-oyl-CoA + CoA <=> 3-Oxopregnene-20-carboxyl-CoA + Acetyl-CoA (R13471, EC 2.3.1.16). Catalysed by acetyl-CoA acyltransferase: fadI, fadA.

This pathway is Steroid degradation - Vibrio pelagius.
KEGG pathway vpg00984
Class: Metabolism > Xenobiotics biodegradation and metabolism
